# alpha-Linolenic acid metabolism - Solibacillus sp. R5-41
KEGG pathway sob00592
Organism: Solibacillus sp. R5-41 (Prokaryotes > Bacteria > Bacilli > Solibacillus)
Derived from the reference map by orthology, which does not show that the pathway is active here.
Class: Metabolism > Lipid metabolism

## Reactions
* 3-Oxo-OPC8-CoA => OPC6-CoA. OPC6-CoA + Acetyl-CoA <=> CoA + 3-Oxo-OPC8-CoA (R07891, EC 2.3.1.16). Catalysed by acetyl-CoA acyltransferase: CSE16_16985.
* 3-Oxo-OPC6-CoA => OPC4-CoA. OPC4-CoA + Acetyl-CoA <=> CoA + 3-Oxo-OPC6-CoA (R07895, EC 2.3.1.16). Catalysed by acetyl-CoA acyltransferase: CSE16_16985.
* 3-Oxo-OPC4-CoA => (+)-7-Isojasmonic acid CoA. (+)-7-Isojasmonic acid CoA + Acetyl-CoA <=> CoA + 3-Oxo-OPC4-CoA (R07899, EC 2.3.1.16). Catalysed by acetyl-CoA acyltransferase: CSE16_16985.
